Carnitine metabolism in Virgibacillus salinus

Class: Amine and polyamine metabolism. Proteins placed by automatic annotation (unreviewed entries).

Member: carnitine 3-dehydrogenase (EC 1.1.1.108). Genes: SAMN05216231_0444 (A0A1H0Y5W7), SAMN05216231_2964 (A0A1H1ENE1)
  carnitine + NAD(+) = 3-dehydrocarnitine + NADH + H(+) [RHEA:19265]
